starch degradation II

Organism: Zea mays
Source: CornCyc table of 20230103 (computationally predicted pathway/genome database)

Steps:
1. starch + n ATP + n H2O => a 6-phosphogluco-amylopectin + n AMP + n phosphate (EC 2.7.9.4; RXN-12203)
   no enzyme is linked to this step in the database
2. a 6-phosphogluco-amylopectin + n ATP + n H2O => a 6-phosphogluco-3-phosphogluco-amylopectin + n AMP + n phosphate (EC 2.7.9.5; RXN-12204)
   no enzyme is linked to this step in the database
3. a 6-phosphogluco-3-phosphogluco-amylopectin + n H2O => an exposed unphosphorylated, unbranched malto-oligosaccharide tail on amylopectin + n phosphate (EC 3.1.3; RXN-12277)
   enzyme: 6-phosophogluco-3-phosphogluco-starch phosphatase, encoded by Zm00001eb042540
4. a 6-phosphogluco-amylopectin + n H2O => an exposed unphosphorylated, unbranched malto-oligosaccharide tail on amylopectin + n phosphate (EC 3.1.3; RXN-12276)
   enzyme: 6-phosophogluco-starch phosphatase, encoded by Zm00001eb042540
   follows step 1
5. an exposed unphosphorylated, unbranched malto-oligosaccharide tail on amylopectin + n H2O => maltose + an exposed unphosphorylated, (α-1,6)-branched malto-oligosaccharide tail on amylopectin (EC 3.2.1.2; RXN-12279)
   no enzyme is linked to this step in the database
   follows step 3
6. an exposed unphosphorylated, (α-1,6)-branched malto-oligosaccharide tail on amylopectin + n H2O => amylopectin + n linear malto-oligosaccharide (EC 3.2.1.68; RXN-12280)
   no enzyme is linked to this step in the database
   follows step 7
7. a linear malto-oligosaccharide + H2O => a linear malto-oligosaccharide + maltose (EC 3.2.1.2; RXN-12384)
   no enzyme is linked to this step in the database
8. a glucan + maltotriose <=> a glucan + D-glucopyranose (EC 2.4.1.25; RXN-12391)
   no enzyme is linked to this step in the database
9. an exposed unphosphorylated, unbranched malto-oligosaccharide tail on amylopectin + n H2O => amylopectin + maltose (EC 3.2.1.2; RXN-12278)
   no enzyme is linked to this step in the database
   follows step 3, 4

Genes (1): Zm00001eb042540

Identifier: PWY-6724
Synonyms: starch mobilization in chloroplast stroma; transitory starch degradation in chloroplast stroma; starch degradation in chloroplast stroma
Pathway class: Starch Degradation
Linked pathways: starch -> starch biosynthesis; D-GLUCOSE -> to cytosol -> sucrose biosynthesis I (from photosynthesis)
Evidence in the reference record: computational, experimental
References: PMID 12508068, 10907795, 15286293, 20443193, 11468361, 9750347, 9761796, 11359613, 12508060, 10652124, 20192737, 17631522, 20018599, 19141707

Summary (from the reference record of this pathway):
General Background Plants accumulate and mobilize starch in both photosynthetic tissue (leaves) and non-photosynthetic storage tissues (such as tuber and seed endosperm). In leaves, starch is synthesized during the light period and is degraded during the dark period. In storage tissues, starch is degraded during tuber sprouting and seed germinating. Except for seed endosperm where starch degradation occurs in an acellular tissue, starch degradation generally occurs in the plastids (chloroplast of leaves and amyloplast of tubers) where starch accumulates. Isoforms of the starch degradation enzymes are also found and in many cases abundant in extra-plastidic subcellular locations in leaves and tubers. Their physiological functions are not well understood [PMID 20192737]. About This Pathway In leaves, starch biosynthesis leads to the formation of granules in the chloroplast stroma during the light period and the granules are degraded during the dark period. The starch granules have very complex structures. Starch is composed of two different polyglucan chains, amylopectins and α-amyloses. The amylopectin chains form double helices that are tightly packed in layers of crystalline lamellae. Starch degradation must proceed from the outside of these granules and requires the disruption of the tight association between amylopectin chains [PMID 20192737]. Recent work has helped to reveal multiple enzymes that are involved in making the exterior polyglucan chains on the starch polymers more accessible to hydrolytic degradation. Notably, in Arabidopsis two enzymes, glucan, water dikinase (GWD) [PMID 16914145, 17666166] and phosphoglucan, water dikinase (PWD) [PMID 15686522, 15618411] sequentially catalyze the addition of phosphate to the C6 and then the C3 residues of glucosyl residues in the amylopectin chains to move them from an insoluble to a soluble state [PMID 19325165, 20192737]. The SEX4 glucan phosphatase can help to make these soluble chains better substrates for the hydrolytic activity of β-amylases by removing the phosphates residues [PMID 20192737]. β-amylases such as BAM3 remove maltose units from the α-1,4-linked unbranched chains of the amylopectin. Maltose is then transported out of the chloroplast for inclusion in various cytosolic sugar metabolism pathways. As BAM3 and other chloroplastic β-amylases release maltose from the exposed chains, they eventually encounter branch points introduced by α-1,6-linked glucosyl residues. Glucoses linked in this manner are not substrates for β-amylases so these enzymes cannot act on the exposed chains again until a debranching enzyme, such as isoamylase 3 (ISA3) removes the α-1,6 linkages. Chloroplastic β-amylases can then continue to release maltose units for export. Malto-oligosaccharide chains containing fewer than four glucosyl residues can be acted on by DPE1 or other chloroplastic disproportionating enzymes to release glucose. This glucose is also be transported to the cytosol for use in sugar metabolism [PMID 20192737]. Though it is not depicted in this pathway, Chloroplastic β-amylases enzymes also likey act on any α-1,4-linked-malto-oligosaccharide chains that are free in the stroma that contain at least four glucose residues [PMID 20192737]. In some species, including Chlamydomonas reinhardtii [PMID 17018036]and Oryza sativa (rice) [PMID 18621947], the malto-oligosaccharides may also be broken down to α-D-glucose 1-phosphate by malto-oligosaccharide phosphorylase enzymes (see reaction). Although a chloroplastic enzyme with this activity can be found in Arabidopsis (PHS1), there is no evidence that it actually participates in starch degradation in that species [PMID 15173560]. In general, the potential in planta role of these enzymes in starch degradation remains a matter of on-going debate and investigation [PMID 20192737].
